One subsystem of AGORA2 Dialister micraerophilus DSM 19965, a genome-scale metabolic model of Dialister micraerophilus DSM 19965, version 2.01: 8 reactions and 6 genes.

1. L-methionine-S-oxide reductase, reversible, EC 1.8.4.13, 1.8.4.14
   L-Methionine Sulfoxide + Reduced thioredoxin <=> H2O + L-methionine + Oxidized thioredoxin  (cytosol)
   Genes: HMPREF9083_RS02640

2. Methionine Adenosyltransferase, EC 2.5.1.6
   ATP + H2O + L-methionine => S-Adenosyl-L-methionine + phosphate + Diphosphate  (cytosol)
   Genes: HMPREF9083_RS00425

3. Methyltransferase, EC 2.1.1.-
   5 Methyltetrahydropteroyltri L glutamate + S-Adenosyl-L-homocysteine + H+ <=> S-Adenosyl-L-methionine + Tetrahydropteroyltri L glutamate  (cytosol)
   Genes: HMPREF9083_RS04825

4. homocysteine S-methyltransferase, EC 2.1.1.10
   S-Adenosyl-L-methionine + L-homocysteine => S-Adenosyl-L-homocysteine + H+ + L-methionine  (cytosol)
   Genes: HMPREF9083_RS03820

5. ribosylhomocysteinase, EC 4.4.1.21
   H2O + S-Ribosyl-L-homocysteine => L-homocysteine + D-ribose  (cytosol)

6. Homocysteine Methyltransferase, EC 2.1.1.10
   L-homocysteine + S-Methyl-L-methionine => H+ + 2 L-methionine  (cytosol)
   Genes: HMPREF9083_RS03820

7. 5 methyltetrahydropteroyltriglutamate homocysteine S methyltransferase, EC 2.1.1.14
   5 Methyltetrahydropteroyltri L glutamate + L-homocysteine => L-methionine + Tetrahydropteroyltri L glutamate  (cytosol)
   Genes: HMPREF9083_RS04825

8. L-Serine Ammonia-Lyase Ec:4.3.1.17
   L-serine => Ammonium + Pyruvate  (cytosol)
   Genes: HMPREF9083_RS04940 and HMPREF9083_RS04935

Subsystem: Methionine and cysteine metabolism